One subsystem of Path2Models BMID000000142102, a genome-scale metabolic model of Encephalitozoon hellem (strain ATCC 50504): 2 reactions and 2 genes.
The model assigns no subsystems; reactions are grouped by the KEGG pathway of their KEGG reaction, so a group may be only a fragment of its pathway. Arrows are two-way because the pipeline did not curate directions.

- 4 H(+) + 4 Fe(2+) + dioxygen ⇌ 4 Fe(3+) + 2 H2O in the intracellular. Fe(II):oxygen oxidoreductase (EC 1.16.3.1), encoded by EHEL_061360.
- ATP + L-glutamate + tRNA(Glu) ⇌ diphosphate(3-) + AMP + L-glutamyl-tRNA(Glu) in the intracellular. L-glutamate:tRNA(Glu) ligase (AMP-forming) (EC 6.1.1.17, 6.1.1.24), encoded by EHEL_021140.

Genes: EHEL_061360, EHEL_021140

Subsystem: Porphyrin and chlorophyll metabolism